A KEGG organism pathway
Organism: Paenibacillus sophorae (Prokaryotes > Bacteria > Bacilli > Paenibacillus)
Projected from a reference pathway through KEGG orthologs, so not all of it need apply to this organism.

Interactions and regulation (reference wiring, genes placed by orthology)
- Key: -> activation, -| inhibition, => induced expression, =| repressed expression, --- binding, -+- dissociation, ..> indirect effect, -/- lost interaction, ... state change.
- Orthophosphate is linked to KP014_12385 [phoR]/KP014_01195 [phoR] (relation type not given)
- KP014_12385 [phoR]/KP014_01195 [phoR] -> KP014_12390 [phoB1] (phosphorylation)
- KP014_12390 [phoB1] => KP014_00445 [ALP]
- KP014_00920 [degS] -> KP014_00915 [degU] (phosphorylation)
- Potassium cation -> KP014_26455 [kdpD]
- KP014_26455 [kdpD] -> KP014_26450 [kdpE] (phosphorylation)
- KP014_26450 [kdpE] => kdpA; kdpB; kdpC
- Bacitracin/Ramoplanin A2/Vancomycin is linked to KP014_26800 [liaS]/KP014_11915 [liaS]/KP014_08230 [liaS] (relation type not given)
- KP014_26800 [liaS]/KP014_11915 [liaS]/KP014_08230 [liaS] -> KP014_26795 [liaR]/KP014_11920 [liaR] (phosphorylation)
- KP014_26795 [liaR]/KP014_11920 [liaR] => KP014_10620 [liaH]; KP014_26800 [liaS]/KP014_11915 [liaS]/KP014_08230 [liaS]; KP014_26795 [liaR]/KP014_11920 [liaR]
- KP014_05050 [desK] -> KP014_05055 [desR] (phosphorylation)
- Oxygen is linked to KP014_22500 [resE] (relation type not given)
- KP014_22500 [resE] -> KP014_22505 [resD]/KP014_14940 [resD]/KP014_26610 [resD] (phosphorylation)
- KP014_22505 [resD]/KP014_14940 [resD]/KP014_26610 [resD] => KP014_26265 [COX15]
- walK -> KP014_03055 [vicR]/KP014_03170 [vicR] (phosphorylation)
- KP014_03055 [vicR]/KP014_03170 [vicR] => KP014_18030 [sacB]/KP014_18035 [sacB]
- KP014_08835 [yxdK] -> KP014_08840 [yxdJ] (phosphorylation)
- KP014_08840 [yxdJ] => KP014_08830 [yxdL]; KP014_08825 [yxdM]
- the complex of KP014_19760 [cheA]/KP014_16855 [cheA] + KP014_12395 [tsr] group (KP014_12395 [tsr], KP014_21995 [mcp], KP014_01330 [mcp], KP014_01420 [mcp], KP014_05280 [mcp], KP014_06800 [mcp], KP014_08085 [mcp], KP014_10145 [mcp], KP014_12620 [mcp], KP014_12905 [mcp], KP014_16410 [mcp], KP014_11555 [mcp], KP014_13210 [mcp], KP014_16460 [mcp]) + KP014_19755 [cheW]/KP014_16405 [cheW] -> KP014_19810 [cheY]; cheB (phosphorylation)
- cheB -| KP014_12395 [tsr] group (demethylation)
- KP014_22310 [cheR]/KP014_27235 [cheR] -> KP014_12395 [tsr] group (methylation)
- KP014_14560 [vanSC] -> vanR (phosphorylation)
- vanR => KP014_01300 [vanY]; vanG; KP014_14535 [vanXY]
- KP014_02580 [kinB]/KP014_08200 [kinB] -> KP014_03830 [spo0F] (phosphorylation)
- KP014_03830 [spo0F] -> KP014_24815 [spo0B] (phosphorylation)
- KP014_24815 [spo0B] -> spo0A (phosphorylation)
- KP014_12490 [kinA] -> KP014_03830 [spo0F] (phosphorylation)
- KP014_03710 [kinE] -> KP014_03830 [spo0F]; spo0A (phosphorylation)
- L-Glutamine is linked to KP014_06925 [glnK] (relation type not given)
- KP014_06925 [glnK] -> KP014_06930 [glnL] (phosphorylation)
- KP014_19660 [yesM] group (KP014_19660 [yesM], KP014_21970 [yesM], KP014_26095 [yesM], KP014_04215 [yesM], KP014_04635 [yesM], KP014_05890 [yesM], KP014_06080 [yesM], KP014_08725 [yesM], KP014_10090 [yesM], KP014_10875 [yesM], KP014_13170 [yesM], KP014_14990 [yesM], KP014_15220 [yesM], KP014_02285 [yesM]) -> KP014_19635 [yesN] group (KP014_19635 [yesN], KP014_21975 [yesN], KP014_26090 [yesN], KP014_02280 [yesN], KP014_04220 [yesN], KP014_04640 [yesN], KP014_05895 [yesN], KP014_06035 [yesN], KP014_06085 [yesN], KP014_08730 [yesN], KP014_10095 [yesN], KP014_11275 [yesN], KP014_13175 [yesN], KP014_14995 [yesN], KP014_15215 [yesN], KP014_10880 [yesN]) (phosphorylation)
- flgM -| KP014_19735 [fliA]

Genes
- KP014_12385: cell wall metabolism sensor histidine kinase WalK [K07636; EC 2.7.13.3]
- KP014_01195: HAMP domain-containing histidine kinase [K07636; EC 2.7.13.3]
- KP014_12390: response regulator transcription factor [K07658]
- KP014_00445: alkaline phosphatase [K01077; EC 3.1.3.1]
- KP014_25170: phosphate ABC transporter substrate-binding protein [K02040]
- KP014_16900: phosphate ABC transporter substrate-binding protein [K02040]
- KP014_03025: trypsin-like peptidase domain-containing protein [K04771; EC 3.4.21.107]
- KP014_11925: trypsin-like peptidase domain-containing protein [K04771; EC 3.4.21.107]
- KP014_19035: response regulator transcription factor [K07665]
- KP014_00850: flagellin [K02406]
- KP014_19735: FliA/WhiG family RNA polymerase sigma factor [K02405]
- KP014_00615: flagellar motor protein [K02556]
- motA (KP014_03725): flagellar motor stator protein MotA [K02556]
- KP014_26455: sensor histidine kinase KdpD [K07646; EC 2.7.13.3]
- KP014_26450: response regulator transcription factor [K07667]
- kdpA (KP014_26470): potassium-transporting ATPase subunit KdpA [K01546]
- kdpB (KP014_26465): potassium-transporting ATPase subunit KdpB [K01547; EC 7.2.2.6]
- kdpC (KP014_26460): K(+)-transporting ATPase subunit C [K01548]
- KP014_25885: tripartite tricarboxylate transporter permease [K07793]
- KP014_25890: tripartite tricarboxylate transporter TctB family protein [K07794]
- KP014_22500: cell wall metabolism sensor histidine kinase WalK [K07651; EC 2.7.13.3]
- KP014_22505: response regulator transcription factor [K07775]
- KP014_14940: response regulator transcription factor [K07775]
- KP014_26610: response regulator transcription factor [K07775]
- KP014_26265: heme A synthase [K02259; EC 1.17.99.9]
- walK (KP014_03050): cell wall metabolism sensor histidine kinase WalK [K07652; EC 2.7.13.3]
- KP014_03055: response regulator transcription factor [K07668]
- KP014_03170: response regulator transcription factor [K07668]
- KP014_18030: glycoside hydrolase family 68 protein [K00692; EC 2.4.1.10]
- KP014_18035: glycoside hydrolase family 68 protein [K00692; EC 2.4.1.10]
- KP014_11930: response regulator transcription factor [K07669]
- dnaA (KP014_03260): chromosomal replication initiator protein DnaA [K02313]
- mprF (KP014_01720): bifunctional lysylphosphatidylglycerol flippase/synthetase MprF [K14205; EC 2.3.2.3]
- KP014_08835: sensor histidine kinase [K11633; EC 2.7.13.3]
- KP014_08840: response regulator transcription factor [K11634]
- KP014_08830: ABC transporter ATP-binding protein [K11635]
- KP014_08825: ABC transporter permease [K11636]
- KP014_14560: HAMP domain-containing histidine kinase [K18350; EC 2.7.13.3]
- vanR (KP014_14555): VanR-ABDEGLN family response regulator transcription factor [K18349]
- KP014_01300: D-alanyl-D-alanine carboxypeptidase family protein [K07260; EC 3.4.17.14]
- vanG (KP014_14540): D-alanine--D-serine ligase VanG [K18856; EC 6.3.2.35]
- KP014_14535: D-alanyl-D-alanine carboxypeptidase family protein [K18866; EC 3.4.13.22, 3.4.17.14]
- KP014_01560: S8 family serine peptidase [K20486; EC 3.4.21.-]
- KP014_01910: S8 family serine peptidase [K20486; EC 3.4.21.-]
- KP014_12490: PAS domain S-box protein [K02491; EC 2.7.13.3]
- KP014_02580: two-component sensor histidine kinase [K07697; EC 2.7.13.3]
- KP014_08200: HAMP domain-containing histidine kinase [K07697; EC 2.7.13.3]
- KP014_03710: PAS domain S-box protein [K13533; EC 2.7.13.3]
- KP014_03830: response regulator [K02490]
- KP014_24815: Spo0B domain-containing protein [K06375; EC 2.7.-.-]
- spo0A (KP014_22980): sporulation transcription factor Spo0A [K07699]
- KP014_07465: NAD-dependent malic enzyme [K00027; EC 1.1.1.38]
- KP014_15620: NADP-dependent malic enzyme [K00027; EC 1.1.1.38]
- KP014_20755: accessory gene regulator B family protein [K07813]
- KP014_22925: accessory gene regulator B family protein [K07813]
- KP014_15360: accessory gene regulator B family protein [K07813]
- csrA (KP014_00860): carbon storage regulator CsrA [K03563]
- KP014_00920: histidine kinase [K07777; EC 2.7.13.3]
- KP014_00915: response regulator transcription factor [K07692]
- KP014_05050: sensor histidine kinase [K07778; EC 2.7.13.3]
- KP014_05055: response regulator transcription factor [K07693]
- KP014_26800: sensor histidine kinase [K11617; EC 2.7.13.3]
- KP014_11915: HAMP domain-containing sensor histidine kinase [K11617; EC 2.7.13.3]
- KP014_08230: two-component sensor histidine kinase [K11617; EC 2.7.13.3]
- KP014_26795: response regulator transcription factor [K11618]
- KP014_11920: response regulator transcription factor [K11618]
- KP014_10620: PspA/IM30 family protein [K11620]
- KP014_26805: cell wall-active antibiotics response protein [K11622]
- KP014_11910: cell wall-active antibiotics response protein [K11622]
- cpaB (KP014_14195): Flp pilus assembly protein CpaB [K02279]
- tadA (KP014_09380): Flp pilus assembly complex ATPase component TadA [K02283; EC 7.4.2.8]
- tadA (KP014_09885): Flp pilus assembly complex ATPase component TadA [K02283; EC 7.4.2.8]
- KP014_14185: CpaF/VirB11 family protein [K02283; EC 7.4.2.8]
- KP014_09820: type II secretion system F family protein [K12510]
- KP014_09825: type II secretion system F family protein [K12511]
- KP014_14160: secretion protein F [K12511]
- glnA (KP014_19145): type I glutamate--ammonia ligase [K01915; EC 6.3.1.2]
- glnA (KP014_11950): type I glutamate--ammonia ligase [K01915; EC 6.3.1.2]
- KP014_25410: cation:dicarboxylase symporter family transporter [K11103]
- rpoN (KP014_12965): RNA polymerase factor sigma-54 [K03092]
- KP014_23615: hydrogenase small subunit [K06282; EC 1.12.99.6]
- KP014_23620: hydrogenase small subunit [K06282; EC 1.12.99.6]
- KP014_23610: nickel-dependent hydrogenase large subunit [K06281; EC 1.12.99.6]
- KP014_22310: protein-glutamate O-methyltransferase CheR [K00575; EC 2.1.1.80]
- KP014_27235: protein-glutamate O-methyltransferase CheR [K00575; EC 2.1.1.80]
- KP014_21995: HAMP domain-containing protein [K03406]
- KP014_01330: methyl-accepting chemotaxis protein [K03406]
- KP014_01420: methyl-accepting chemotaxis protein [K03406]
- KP014_05280: methyl-accepting chemotaxis protein [K03406]
- KP014_06800: methyl-accepting chemotaxis protein [K03406]
- KP014_08085: methyl-accepting chemotaxis protein [K03406]
- KP014_10145: methyl-accepting chemotaxis protein [K03406]
- KP014_12620: cache domain-containing protein [K03406]
- KP014_12905: methyl-accepting chemotaxis protein [K03406]
- KP014_16410: methyl-accepting chemotaxis protein [K03406]
- KP014_11555: methyl-accepting chemotaxis protein [K03406]
- KP014_13210: methyl-accepting chemotaxis protein [K03406]
- KP014_16460: methyl-accepting chemotaxis protein [K03406]
- KP014_12395: CBS domain-containing protein [K05874]
- KP014_19755: chemotaxis protein CheW [K03408]
- KP014_16405: chemotaxis protein CheW [K03408]
- KP014_19760: chemotaxis protein CheA [K03407; EC 2.7.13.3]
- KP014_16855: CHASE3 domain-containing protein [K03407; EC 2.7.13.3]
- KP014_19810: response regulator [K03413]
- cheB (KP014_19765): chemotaxis-specific protein-glutamate methyltransferase CheB [K03412; EC 3.1.1.61, 3.5.1.44]
- KP014_23335: Crp/Fnr family transcriptional regulator [K10914]
- KP014_06925: ATP-binding protein [K07717; EC 2.7.13.3]
- KP014_06930: response regulator [K07719]
- KP014_19660: sensor histidine kinase [K07718; EC 2.7.13.3]
- KP014_21970: sensor histidine kinase [K07718; EC 2.7.13.3]
- KP014_26095: sensor histidine kinase [K07718; EC 2.7.13.3]
- KP014_04215: sensor histidine kinase [K07718; EC 2.7.13.3]
- KP014_04635: histidine kinase [K07718; EC 2.7.13.3]
- KP014_05890: sensor histidine kinase [K07718; EC 2.7.13.3]
- KP014_06080: histidine kinase [K07718; EC 2.7.13.3]
- KP014_08725: sensor histidine kinase [K07718; EC 2.7.13.3]
- KP014_10090: sensor histidine kinase [K07718; EC 2.7.13.3]
- KP014_10875: histidine kinase [K07718; EC 2.7.13.3]
- KP014_13170: histidine kinase [K07718; EC 2.7.13.3]
- KP014_14990: sensor histidine kinase [K07718; EC 2.7.13.3]
- KP014_15220: sensor histidine kinase [K07718; EC 2.7.13.3]
- KP014_02285: sensor histidine kinase [K07718; EC 2.7.13.3]
- KP014_19635: response regulator [K07720]
- KP014_21975: response regulator [K07720]
- KP014_26090: response regulator [K07720]
- KP014_02280: response regulator [K07720]
- KP014_04220: response regulator [K07720]
- KP014_04640: response regulator [K07720]
- KP014_05895: response regulator [K07720]
- KP014_06035: response regulator [K07720]
- KP014_06085: response regulator [K07720]
- KP014_08730: response regulator [K07720]
- KP014_10095: response regulator [K07720]
- KP014_11275: AraC family transcriptional regulator [K07720]
- KP014_13175: AraC family transcriptional regulator [K07720]
- KP014_14995: response regulator [K07720]
- KP014_15215: response regulator [K07720]
- KP014_10880: helix-turn-helix domain-containing protein [K07720]
- KP014_03010: cytochrome ubiquinol oxidase subunit I [K00425; EC 7.1.1.7]
- cydB (KP014_03005): cytochrome d ubiquinol oxidase subunit II [K00426; EC 7.1.1.7]
- KP014_19020: low molecular weight phosphotyrosine protein phosphatase [K25307; EC 3.1.3.48]
- wecB (KP014_25490): UDP-N-acetylglucosamine 2-epimerase (non-hydrolyzing) [K01791; EC 5.1.3.14]
- wecB (KP014_01085): UDP-N-acetylglucosamine 2-epimerase (non-hydrolyzing) [K01791; EC 5.1.3.14]
- flgM (KP014_00890): flagellar biosynthesis anti-sigma factor FlgM [K02398]

The pathway described above: Two-component system - Paenibacillus sophorae
KEGG pathway psop02020
Class: Environmental Information Processing > Signal transduction

Two-component signal transduction systems enable bacteria to sense, respond, and adapt to changes in their environment or in their intracellular state. Each two-component system consists of a sensor protein-histidine kinase (HK) and a response regulator (RR). In the prototypical two-component pathway, the sensor HK phosphorylates its own conserved His residue in response to a signal(s) in the environment. Subsequently, the phosphoryl group of HK is transferred onto a specific Asp residue on the RR. The activated RR can then effect changes in cellular physiology, often by regulating gene expression. Two-component pathways thus often enable cells to sense and respond to stimuli by inducing changes in transcription.
